Aminoacyl-tRNA synthetases in Kineothrix MB12-C1

Genome GCF_030863805.1 (Clostridia); 21 of 26 orthologous groups present.

- AlaS, Alanyl-tRNA synthetase (COG0013; EC 6.1.1.7): RBB56_RS14825 (WP_306719732.1, 392 aa), RBB56_RS16390 (WP_306722194.1, 883 aa)
  tRNA(Ala) + L-alanine + ATP = L-alanyl-tRNA(Ala) + AMP + diphosphate
- AsnS, Aspartyl/asparaginyl-tRNA synthetase (COG0017; EC 6.1.1.22): RBB56_RS07140 (WP_306721690.1, 463 aa)
  tRNA(Asn) + L-asparagine + ATP = L-asparaginyl-tRNA(Asn) + AMP + diphosphate + H(+)
- ArgS, Arginyl-tRNA synthetase (COG0018; EC 6.1.1.19): RBB56_RS02465 (WP_306720827.1, 588 aa)
  tRNA(Arg) + L-arginine + ATP = L-arginyl-tRNA(Arg) + AMP + diphosphate
- AspS, Aspartyl-tRNA synthetase (COG0173; EC 6.1.1.12): RBB56_RS13215 (WP_306719438.1, 583 aa), RBB56_RS15190 (WP_306719798.1, 602 aa)
  tRNA(Asp) + L-aspartate + ATP = L-aspartyl-tRNA(Asp) + AMP + diphosphate
- CysS, Cysteinyl-tRNA synthetase (COG0215; EC 6.1.1.16): RBB56_RS02270 (WP_306720790.1, 469 aa)
  tRNA(Cys) + L-cysteine + ATP = L-cysteinyl-tRNA(Cys) + AMP + diphosphate
- GatA, Asp-tRNAAsn/Glu-tRNAGln amidotransferase A subunit or related amidase (COG0154; EC 6.3.5.7): RBB56_RS04130 (WP_306721138.1, 457 aa), RBB56_RS13225 (WP_306719440.1, 487 aa)
  L-glutamyl-tRNA(Gln) + L-glutamine + ATP + H2O = L-glutaminyl-tRNA(Gln) + L-glutamate + ADP + phosphate + H(+)
- GatB, Asp-tRNAAsn/Glu-tRNAGln amidotransferase B subunit (COG0064): RBB56_RS13230 (WP_306719441.1, 480 aa)
- GatC, Asp-tRNAAsn/Glu-tRNAGln amidotransferase C subunit (COG0721): RBB56_RS13220 (WP_306719439.1, 97 aa)
- GRS1, Glycyl-tRNA synthetase (COG0423; EC 6.1.1.14): RBB56_RS16385 (WP_306720034.1, 462 aa)
  tRNA(Gly) + glycine + ATP = glycyl-tRNA(Gly) + AMP + diphosphate
- HisS, Histidyl-tRNA synthetase (COG0124; EC 6.1.1.21): RBB56_RS15185 (WP_306719797.1, 420 aa)
  tRNA(His) + L-histidine + ATP = L-histidyl-tRNA(His) + AMP + diphosphate + H(+)
- IleS, Isoleucyl-tRNA synthetase (COG0060; EC 6.1.1.5): RBB56_RS07345 (WP_306721729.1, 1053 aa)
  tRNA(Ile) + L-isoleucine + ATP = L-isoleucyl-tRNA(Ile) + AMP + diphosphate
- LeuS, Leucyl-tRNA synthetase (COG0495; EC 6.1.1.4): RBB56_RS16635 (WP_306720077.1, 806 aa)
  tRNA(Leu) + L-leucine + ATP = L-leucyl-tRNA(Leu) + AMP + diphosphate
- MetG, Methionyl-tRNA synthetase (COG0143; EC 6.1.1.10): RBB56_RS08315 (WP_306721907.1, 661 aa)
  tRNA(Met) + L-methionine + ATP = L-methionyl-tRNA(Met) + AMP + diphosphate
- PheS, Phenylalanyl-tRNA synthetase alpha subunit (COG0016; EC 6.1.1.20): RBB56_RS16580 (WP_306720067.1, 339 aa)
  tRNA(Phe) + L-phenylalanine + ATP = L-phenylalanyl-tRNA(Phe) + AMP + diphosphate + H(+)
- PheT, Phenylalanyl-tRNA synthetase beta subunit (COG0072; EC 6.1.1.20): RBB56_RS16585 (WP_306720068.1, 806 aa)
  tRNA(Phe) + L-phenylalanine + ATP = L-phenylalanyl-tRNA(Phe) + AMP + diphosphate + H(+)
- ProS, Prolyl-tRNA synthetase (COG0442; EC 6.1.1.15): RBB56_RS09880 (WP_306718706.1, 476 aa)
  tRNA(Pro) + L-proline + ATP = L-prolyl-tRNA(Pro) + AMP + diphosphate
- SerS, Seryl-tRNA synthetase (COG0172; EC 6.1.1.11): RBB56_RS09310 (WP_306718581.1, 425 aa)
  (1) tRNA(Ser) + L-serine + ATP = L-seryl-tRNA(Ser) + AMP + diphosphate + H(+). (2) tRNA(Sec) + L-serine + ATP = L-seryl-tRNA(Sec) + AMP + diphosphate + H(+)
- TrpS, Tryptophanyl-tRNA synthetase (COG0180; EC 6.1.1.2): RBB56_RS00240 (WP_306720380.1, 334 aa), RBB56_RS18115 (WP_306720338.1, 98 aa), RBB56_RS18125 (WP_306720340.1, 42 aa)
  tRNA(Trp) + L-tryptophan + ATP = L-tryptophyl-tRNA(Trp) + AMP + diphosphate + H(+)
- TyrS, Tyrosyl-tRNA synthetase (COG0162; EC 6.1.1.1): RBB56_RS17970 (WP_306720314.1, 406 aa)
  tRNA(Tyr) + L-tyrosine + ATP = L-tyrosyl-tRNA(Tyr) + AMP + diphosphate + H(+)
- ThrS, Threonyl-tRNA synthetase (COG0441; EC 6.1.1.3): RBB56_RS04365 (WP_306722090.1, 652 aa)
  tRNA(Thr) + L-threonine + ATP = L-threonyl-tRNA(Thr) + AMP + diphosphate + H(+)
- ValS, Valyl-tRNA synthetase (COG0525; EC 6.1.1.9): RBB56_RS13890 (WP_306719569.1, 887 aa)
  tRNA(Val) + L-valine + ATP = L-valyl-tRNA(Val) + AMP + diphosphate
Not found in this genome: GlyS (COG0751), GlyQ (COG0752), LysU (COG1190), LysS (COG1384), SepRS (COG2024)
